A KEGG organism pathway
Organism: Staphylococcus ureilyticus (Prokaryotes > Bacteria > Bacilli > Staphylococcus)
Derived from the reference map by orthology, which does not show that the pathway is active here.

[Reaction sequence 1]
(1) Dimethylallyl diphosphate + Isopentenyl diphosphate => Geranyl diphosphate. Dimethylallyl diphosphate + Isopentenyl diphosphate <=> Diphosphate + Geranyl diphosphate (R01658, EC 2.5.1.1). Catalysed by geranylgeranyl diphosphate synthase, type II: MUA21_06340.
(2) Geranyl diphosphate + Isopentenyl diphosphate => trans,trans-Farnesyl diphosphate. Geranyl diphosphate + Isopentenyl diphosphate <=> Diphosphate + trans,trans-Farnesyl diphosphate (R02003, EC 2.5.1.10). Catalysed by geranylgeranyl diphosphate synthase, type II: MUA21_06340.
(3) trans,trans-Farnesyl diphosphate + Isopentenyl diphosphate => Geranylgeranyl diphosphate. trans,trans-Farnesyl diphosphate + Isopentenyl diphosphate <=> Diphosphate + Geranylgeranyl diphosphate (R02061, EC 2.5.1.29). Catalysed by geranylgeranyl diphosphate synthase, type II: MUA21_06340.

[Reaction sequence 2 (genes listed for only part of it)]
(1) Acetyl-CoA <=> Acetoacetyl-CoA. 2 Acetyl-CoA <=> CoA + Acetoacetyl-CoA (R00238, EC 2.3.1.9). Catalysed by acetyl-CoA C-acetyltransferase: MUA21_01545, MUA21_11010.
(2) Acetoacetyl-CoA + Acetyl-CoA => (S)-3-Hydroxy-3-methylglutaryl-CoA. (S)-3-Hydroxy-3-methylglutaryl-CoA + CoA <=> Acetyl-CoA + H2O + Acetoacetyl-CoA (R01978, EC 2.3.3.10). Catalysed by hydroxymethylglutaryl-CoA synthase: MUA21_11015.
(3) (S)-3-Hydroxy-3-methylglutaryl-CoA => (R)-Mevalonate. Reaction R02082. No gene is listed for this step.
(4) (R)-Mevalonate => (R)-5-Phosphomevalonate. ATP + (R)-Mevalonate <=> ADP + (R)-5-Phosphomevalonate (R02245, EC 2.7.1.36). Catalysed by mevalonate kinase: mvk (MUA21_01630).
(5) (R)-5-Phosphomevalonate => (R)-5-Diphosphomevalonate. ATP + (R)-5-Phosphomevalonate <=> ADP + (R)-5-Diphosphomevalonate (R03245, EC 2.7.4.2). Catalysed by phosphomevalonate kinase: MUA21_01640.
(6) (R)-5-Diphosphomevalonate => Isopentenyl diphosphate. ATP + (R)-5-Diphosphomevalonate <=> ADP + Orthophosphate + Isopentenyl diphosphate + CO2 (R01121, EC 4.1.1.33). Catalysed by diphosphomevalonate decarboxylase: mvaD (MUA21_01635).
(7) Isopentenyl diphosphate <=> Dimethylallyl diphosphate (R01123, EC 5.3.3.2). Catalysed by isopentenyl-diphosphate Delta-isomerase: fni (MUA21_09950).

[Further reactions]
(S)-3-Hydroxy-3-methylglutaryl-CoA <=> (R)-Mevalonate. (R)-Mevalonate + CoA + 2 NAD+ <=> (S)-3-Hydroxy-3-methylglutaryl-CoA + 2 NADH + 2 H+ (R02081, EC 1.1.1.88). Catalysed by hydroxymethylglutaryl-CoA reductase: MUA21_11005.
4-(Cytidine 5'-diphospho)-2-C-methyl-D-erythritol => 2-Phospho-4-(cytidine 5'-diphospho)-2-C-methyl-D-erythritol. 4-(Cytidine 5'-diphospho)-2-C-methyl-D-erythritol + ATP <=> 2-Phospho-4-(cytidine 5'-diphospho)-2-C-methyl-D-erythritol + ADP (R05634, EC 2.7.1.148). Catalysed by 4-diphosphocytidyl-2-C-methyl-D-erythritol kinase: ispE (MUA21_00895).
trans,trans-Farnesyl diphosphate => di-trans,poly-cis-Undecaprenyl diphosphate. trans,trans-Farnesyl diphosphate + 8 Isopentenyl diphosphate <=> di-trans,poly-cis-Undecaprenyl diphosphate + 8 Diphosphate (R06447, EC 2.5.1.31). Catalysed by undecaprenyl diphosphate synthase: MUA21_04715.
trans,trans-Farnesyl diphosphate => all-trans-Heptaprenyl diphosphate. trans,trans-Farnesyl diphosphate + 4 Isopentenyl diphosphate <=> all-trans-Heptaprenyl diphosphate + 4 Diphosphate (R09247, EC 2.5.1.30). Catalysed by heptaprenyl diphosphate synthase component 1: MUA21_06125; heptaprenyl diphosphate synthase component 2: MUA21_06115.

The pathway described above: Terpenoid backbone biosynthesis - Staphylococcus ureilyticus
KEGG pathway sury00900
Class: Metabolism > Metabolism of terpenoids and polyketides

[Modules complete in this genome]
C10-C20 isoprenoid biosynthesis, bacteria (M00364)
